# Butanoate metabolism - Gallionella capsiferriformans
KEGG pathway gca00650
Organism: Gallionella capsiferriformans (Prokaryotes > Bacteria > Betaproteobacteria > Gallionella)
Projected from a reference pathway through KEGG orthologs, so not all of it need apply to this organism.
Class: Metabolism > Carbohydrate metabolism

## Reactions
  Succinate <=> Fumarate. Quinone + Succinate <=> Hydroquinone + Fumarate (R02164, EC 1.3.5.1). Catalysed by succinate dehydrogenase flavoprotein subunit: Galf_1333; succinate dehydrogenase iron-sulfur subunit: Galf_1334; succinate dehydrogenase cytochrome b subunit: Galf_1331; succinate dehydrogenase membrane anchor subunit: Galf_1332.
  Pyruvate => Acetyl-CoA. Acetyl-CoA + Formate <=> CoA + Pyruvate (R00212, EC 2.3.1.54). Catalysed by formate C-acetyltransferase: Galf_0602.
  Pyruvate => (S)-2-Acetolactate. (S)-2-Acetolactate + CO2 <=> 2 Pyruvate (R00226, EC 2.2.1.6). Catalysed by acetolactate synthase I/II/III large subunit: Galf_2518, Galf_2847; acetolactate synthase I/III small subunit: Galf_2517.
  Pyruvate => Acetyl-CoA. 2 Reduced ferredoxin + Acetyl-CoA + CO2 + 2 H+ <=> 2 Oxidized ferredoxin + Pyruvate + CoA (R01196, EC 1.2.7.1). Catalysed by pyruvate ferredoxin oxidoreductase alpha subunit: Galf_0061; pyruvate ferredoxin oxidoreductase beta subunit: Galf_0060; pyruvate ferredoxin oxidoreductase gamma subunit: Galf_0062.
  (S)-3-Hydroxybutanoyl-CoA <=> Acetoacetyl-CoA. (S)-3-Hydroxybutanoyl-CoA + NAD+ <=> Acetoacetyl-CoA + NADH + H+ (R01975, EC 1.1.1.35). Catalysed by 3-hydroxyacyl-CoA dehydrogenase: Galf_1860.
